Organism: Brassica rapa
Source: MapMan bin assignment (PLAZA 5.0)

Genes assigned to this bin (3):
- BraA09t38912Z
- BraA08t32902Z
- BraA01t02178Z

MapMan bin: Photosynthesis > photophosphorylation > linear electron flow > ferredoxin electron carrier activities > non-NADP-reduction-targeted ferredoxin (FdC)
Identifier: 1.1.5.1.2
Parent bin: Photosynthesis > photophosphorylation > linear electron flow > ferredoxin electron carrier activities
